A KEGG organism pathway
Organism: Roseovarius sp. AK1035 (Prokaryotes > Bacteria > Alphaproteobacteria > Roseovarius)
Derived from the reference map by orthology, which does not show that the pathway is active here.

Reaction sequence 1:
Step 1: (S)-Malate <=> Pyruvate + CO2. (S)-Malate + NADP+ <=> Pyruvate + CO2 + NADPH + H+ (R00216, EC 1.1.1.40). Catalysed by malate dehydrogenase (oxaloacetate-decarboxylating)(NADP+): RAK1035_2654.
Step 2: Pyruvate => Phosphoenolpyruvate. ATP + Pyruvate + Orthophosphate <=> AMP + Phosphoenolpyruvate + Diphosphate (R00206, EC 2.7.9.1). Catalysed by pyruvate, orthophosphate dikinase: RAK1035_2475.

Reaction sequence 2 (genes listed for only part of it):
Step 1: CO2 + D-Ribulose 1,5-bisphosphate => 3-Phospho-D-glycerate. Reaction R00024. No gene is listed for this step.
Step 2: 3-Phospho-D-glycerate => 3-Phospho-D-glyceroyl phosphate. ATP + 3-Phospho-D-glycerate <=> ADP + 3-Phospho-D-glyceroyl phosphate (R01512, EC 2.7.2.3). Catalysed by phosphoglycerate kinase: RAK1035_3538.
Step 3: 3-Phospho-D-glyceroyl phosphate => D-Glyceraldehyde 3-phosphate. D-Glyceraldehyde 3-phosphate + Orthophosphate + NAD+ <=> 3-Phospho-D-glyceroyl phosphate + NADH + H+ (R01061, EC 1.2.1.12, 1.2.1.59). Catalysed by glyceraldehyde 3-phosphate dehydrogenase (phosphorylating): RAK1035_2424, RAK1035_2427, RAK1035_2648; glyceraldehyde-3-phosphate dehydrogenase (NAD(P)+) (phosphorylating): RAK1035_4112. Alternatively: D-Glyceraldehyde 3-phosphate + Orthophosphate + NADP+ <=> 3-Phospho-D-glyceroyl phosphate + NADPH + H+ (R01063, EC 1.2.1.59). Catalysed by glyceraldehyde-3-phosphate dehydrogenase (NAD(P)+) (phosphorylating): RAK1035_4112.
Step 4: D-Glyceraldehyde 3-phosphate <=> Glycerone phosphate (R01015, EC 5.3.1.1). Catalysed by triosephosphate isomerase (TIM): RAK1035_3230.
Step 5: D-Glyceraldehyde 3-phosphate + Glycerone phosphate => D-Fructose 1,6-bisphosphate. D-Fructose 1,6-bisphosphate <=> Glycerone phosphate + D-Glyceraldehyde 3-phosphate (R01068, EC 4.1.2.13). Catalysed by fructose-bisphosphate aldolase, class I: RAK1035_3539.
Step 6: D-Fructose 1,6-bisphosphate => D-Fructose 6-phosphate. D-Fructose 1,6-bisphosphate + H2O <=> D-Fructose 6-phosphate + Orthophosphate (R00762, EC 3.1.3.11). Catalysed by fructose-1,6-bisphosphatase II / sedoheptulose-1,7-bisphosphatase: RAK1035_3826.
Step 7: D-Fructose 6-phosphate + D-Glyceraldehyde 3-phosphate <=> D-Erythrose 4-phosphate + D-Xylulose 5-phosphate (R01067, EC 2.2.1.1). Catalysed by transketolase: RAK1035_3563.
Step 8: D-Erythrose 4-phosphate + Glycerone phosphate => Sedoheptulose 1,7-bisphosphate. Sedoheptulose 1,7-bisphosphate <=> Glycerone phosphate + D-Erythrose 4-phosphate (R01829, EC 4.1.2.13). Catalysed by fructose-bisphosphate aldolase, class I: RAK1035_3539.
Step 9: From the product of step 7: D-Erythrose 4-phosphate + D-Fructose 6-phosphate => Sedoheptulose 7-phosphate + D-Glyceraldehyde 3-phosphate. Sedoheptulose 7-phosphate + D-Glyceraldehyde 3-phosphate <=> D-Erythrose 4-phosphate + D-Fructose 6-phosphate (R08575, EC 2.2.1.2). Catalysed by transaldolase: RAK1035_2694.
Step 10: From the product of step 8: Sedoheptulose 1,7-bisphosphate => Sedoheptulose 7-phosphate. Sedoheptulose 1,7-bisphosphate + H2O <=> Sedoheptulose 7-phosphate + Orthophosphate (R01845, EC 3.1.3.11, 3.1.3.37). Catalysed by fructose-1,6-bisphosphatase II / sedoheptulose-1,7-bisphosphatase: RAK1035_3826.
Step 11: Sedoheptulose 7-phosphate + D-Glyceraldehyde 3-phosphate <=> D-Ribose 5-phosphate + D-Xylulose 5-phosphate (R01641, EC 2.2.1.1). Catalysed by transketolase: RAK1035_3563.
Step 12: D-Ribose 5-phosphate => D-Ribulose 5-phosphate. Reaction R01056. No gene is listed for this step.
Step 13: From the product of step 11: D-Xylulose 5-phosphate => D-Ribulose 5-phosphate. D-Ribulose 5-phosphate <=> D-Xylulose 5-phosphate (R01529, EC 5.1.3.1). Catalysed by ribulose-phosphate 3-epimerase: RAK1035_0660.
Step 14: D-Ribulose 5-phosphate => D-Ribulose 1,5-bisphosphate. Reaction R01523. No gene is listed for this step.

Further reactions:
Oxaloacetate => (S)-Malate. (S)-Malate + NAD+ <=> Oxaloacetate + NADH + H+ (R00342, EC 1.1.1.37). Catalysed by malate dehydrogenase: RAK1035_0673.
Oxaloacetate => Phosphoenolpyruvate. ATP + Oxaloacetate <=> ADP + Phosphoenolpyruvate + CO2 (R00341, EC 4.1.1.49). Catalysed by phosphoenolpyruvate carboxykinase (ATP): RAK1035_2125, RAK1035_2348.

Other genes on the map:
RAK1035_0236: Ribose 5-phosphate isomerase

Name of this pathway: Carbon fixation in photosynthetic organisms - Roseovarius sp. AK1035
KEGG pathway rok00710
Class: Metabolism > Energy metabolism

Modules complete in this genome:
CAM (Crassulacean acid metabolism), light (M00169)
